One subsystem of AGORA2 Bacteroides ovatus ERR1204053, a genome-scale metabolic model of Bacteroides ovatus ERR1204053, version 2.01: 10 reactions and 13 genes.

1. Alanine dehydrogenase (EC 1.4.1.1)
   L-alanine + H2O + NAD+ ⇌ H+ + NADH + Ammonium + Pyruvate  (cytosol)
   Genes: ERR1204053.contigs.RAST.CDS.5103

2. Alanine Racemase, EC 5.1.1.1
   L-alanine ⇌ D-alanine  (cytosol)
   Genes: ERR1204053.contigs.RAST.CDS.1774

3. D-alanine--D-alanine ligase (EC 6.3.2.4)
   2 D-alanine + ATP → ADP + D-Alanyl-D-alanine + H+ + phosphate  (cytosol)

4. Argininosuccinate Lyase, EC 4.3.2.1
   N(omega)-(L-Arginino)succinate ⇌ L-arginine + Fumarate  (cytosol)
   Genes: ERR1204053.contigs.RAST.CDS.2713

5. Argininosuccinate Synthase, EC 6.3.4.5
   L-aspartate + ATP + L-citrulline → AMP + N(omega)-(L-Arginino)succinate + H+ + Diphosphate  (cytosol)
   Genes: ERR1204053.contigs.RAST.CDS.1393

6. Asparagine Synthase (Glutamine-Hydrolysing), EC 6.3.5.4
   L-aspartate + ATP + L-glutamine + H2O → AMP + L-asparagine + L-glutamate + H+ + Diphosphate  (cytosol)
   Genes: ERR1204053.contigs.RAST.CDS.4395

7. L-Asparagine Amidohydrolase / Cyanoamino Acid Metabolism / Nitrogen Metabolism Ec:3.5.1.1 Ec:3.5.1.38
   L-asparagine + H2O → L-aspartate + Ammonium  (cytosol)
   Genes: ERR1204053.contigs.RAST.CDS.4192

8. asparagine synthetase, EC 6.3.1.1
   L-aspartate + ATP + Ammonium → AMP + L-asparagine + H+ + Diphosphate  (cytosol)
   Genes: ERR1204053.contigs.RAST.CDS.3581

9. L-aspartase, EC 4.3.1.1
   L-aspartate → Fumarate + Ammonium  (cytosol)
   Genes: ERR1204053.contigs.RAST.CDS.4194

10. Aspartate Transaminase, EC 2.6.1.1
   2-Oxoglutarate + L-aspartate ⇌ L-glutamate + Oxaloacetate  (cytosol)
   Genes: ERR1204053.contigs.RAST.CDS.2444 or ERR1204053.contigs.RAST.CDS.2648 or ERR1204053.contigs.RAST.CDS.4873 or ERR1204053.contigs.RAST.CDS.2964 or ERR1204053.contigs.RAST.CDS.2167

Subsystem: Alanine and aspartate metabolism